Organism: Entomobacter blattae. Proteins placed by automatic annotation (unreviewed entries).

Member: 6-carboxytetrahydropterin synthase (EC 4.1.2.50). Genes: JGUZn3_07880 (A0A7H1NQG1)
  7,8-dihydroneopterin 3'-triphosphate + H2O = 6-carboxy-5,6,7,8-tetrahydropterin + triphosphate + acetaldehyde + 2 H(+) [RHEA:27966]
Member: 7-carboxy-7-deazaguanine synthase (EC 4.3.99.3). Genes: queE (JGUZn3_07860, A0A7H1NQF9)
  6-carboxy-5,6,7,8-tetrahydropterin + H(+) = 7-carboxy-7-carbaguanine + NH4(+) [RHEA:27974]
Member: 7-cyano-7-deazaguanine synthase (EC 6.3.4.20). Genes: queC (JGUZn3_07870, A0A7H1NQG0)
  7-carboxy-7-carbaguanine + NH4(+) + 2 ATP = 7-cyano-7-carbaguanine + 2 AMP + 2 diphosphate + 2 H(+) [RHEA:27982]

Pathway: 7-cyano-7-deazaguanine biosynthesis (purine metabolism) in Entomobacter blattae.
